One subsystem of Minicystis-rosea (paromita98/RECONSTRUCTION-OF-GENOME-SCALE-METABOLIC-MODEL), a genome-scale metabolic model of Minicystis rosea: 4 reactions and 8 genes.

1. ATP phosphohydrolase (protein-secreting), EC 7.1.2.2, 3.6.3.14
   H2O + ATP → H+ + ADP + Phosphate  (cytosol)
   Genes: NZ_CP016211_1_11247843_11249516 or NZ_CP016211_1_10067800_10068834 or NZ_CP016211_1_12942304_12941300 or NZ_CP016211_1_139702_138959 or NZ_CP016211_1_3291309_3293051 or NZ_CP016211_1_5379507_5378080 or NZ_CP016211_1_9443324_9441858

2. UDP-N-acetyl-D-glucosamine 2-epimerase, EC 5.1.3.14
   H2O + UDP-N-acetylglucosamine → UDP + N-Acetyl-D-mannosamine  (cytosol)
   Genes: NZ_CP016211_1_14647292_14648353

3. UDP-N-acetyl-D-glucosamine 2-epimerase, EC 5.1.3.14
   UDP-N-acetylglucosamine ⇌ UDP-N-acetyl-D-mannosamine  (cytosol)
   Genes: NZ_CP016211_1_14647292_14648353

4. N-acetyl-D-mannosamine N-acetylmannosaminohydrolase, EC 5.1.3.14
   H2O + UDP-N-acetyl-D-mannosamine → UDP + N-Acetyl-D-mannosamine  (cytosol)
   Genes: NZ_CP016211_1_14647292_14648353

Subsystem: poly(glycerol phosphate) wall teichoic acid biosynthesis